Organism: Rathayibacter toxicus. Proteins placed by automatic annotation (unreviewed entries).

Member: 3-hydroxyacyl-CoA dehydrogenase (EC 1.1.1.35). Genes: VT73_08130 (A0A0C5BHE3)
  a (3S)-3-hydroxyacyl-CoA + NAD(+) = a 3-oxoacyl-CoA + NADH + H(+) [RHEA:22432]

Pathway: fatty acid beta-oxidation (lipid metabolism) in Rathayibacter toxicus.
